# Virion - Herpesvirus - Haliaeetus leucocephalus (bald eagle)
KEGG pathway hle03266
Organism: Haliaeetus leucocephalus (bald eagle) (Eukaryotes > Animals > Birds > Accipitriformes)
The steps and any description are KEGG's general ones. This genome's genes are matched to them by orthology.
Only part of this genome's gene assignments is listed here.
Class: Genetic Information Processing > Information processing in viruses

[Genes]
- IDE (104830164): insulysin [K01408; EC 3.4.24.56]
- TNFRSF14 (104832016): tumor necrosis factor receptor superfamily member 14 [K05152]
- NECTIN1 (104840483): poliovirus receptor-related protein 1 [K06081]
- ITGB3 (104827973): integrin beta 3 [K06493]
- IGF2R (104842283): insulin-like growth factor 2 receptor [K06564]
